One subsystem of Path2Models BMID000000141258, a genome-scale metabolic model of Ustilago maydis (strain 521 / FGSC 9021): 1 reaction and 2 genes.
The model assigns no subsystems; reactions are grouped by the KEGG pathway of their KEGG reaction, so a group may be only a fragment of its pathway. Arrows are two-way because the pipeline did not curate directions.

1. ATP:D-glucose 6-phosphotransferase, EC 2.7.1.1, 2.7.1.2
   H(+) + beta-D-glucose 6-phosphate(2-) + ADP <=> ATP + D-glucopyranose  (intracellular)
   Genes: UM02173_1 or UM03093_1
   KEGG R00299

Genes: UM02173_1, UM03093_1

Subsystem: Butirosin and neomycin biosynthesis